EIF5A hypusination in Didymella exigua CBS 183.55

Class: Protein modification. Proteins placed by automatic annotation (unreviewed entries).

Member: deoxyhypusine monooxygenase (EC 1.14.99.29). Genes: LIA1 (M421DRAFT_424938, A0A6A5RAG4)
  [eIF5A protein]-deoxyhypusine + AH2 + O2 = [eIF5A protein]-hypusine + A + H2O [RHEA:14101]
